EMBL GEMs Knoellia subterranea KCTC 19937: Glycolysis / Gluconeogenesis
Organism: Knoellia subterranea KCTC 19937
24 reactions and 32 genes.
The model file names no subsystems; reactions are grouped by the subsystem or pathway that their identifiers have in BiGG, VMH, KEGG or MetaCyc, so a group may be only a fragment of its pathway.

1. Alcohol dehydrogenase (ethanol, NADP), EC 1.1.1.1, 1.1.1.184, 1.1.1.2
   Ethanol + NADP+ <=> Acetaldehyde + H+ + NADPH  (cytosol)
   Genes: WP_035902365.1

2. Enolase, EC 4.2.1.11
   D-Glycerate 2-phosphate <=> H2O + Phosphoenolpyruvate  (cytosol)
   Genes: WP_035906693.1

3. Pyruvate kinase, EC 2.7.1.40
   ADP + H+ + Phosphoenolpyruvate => ATP + Pyruvate  (cytosol)
   Genes: WP_035903220.1

4. L-lactate dehydrogenase, EC 1.1.1.27
   L-Lactate + NAD+ <=> H+ + NADH + Pyruvate  (cytosol)
   Genes: WP_035903160.1

5. Pyruvate dehydrogenase, EC 2.3.1.12
   CoA + NAD+ + Pyruvate => Acetyl-CoA + CO2 + NADH  (cytosol)
   Genes: WP_035901575.1 and WP_035901865.1 and WP_035902810.1

6. Phosphoenolpyruvate synthase, EC 2.7.9.2
   ATP + H2O + Pyruvate => AMP + 2 H+ + Phosphoenolpyruvate + Phosphate  (cytosol)
   Genes: WP_035904160.1

7. Glucose 6 phosphate isomerase, EC 5.3.1.9
   Beta D glucose 6 phosphate <=> D-Fructose 6-phosphate  (cytosol)
   Genes: WP_035903165.1

8. Fructose 6-phosphate aldolase, EC 4.1.2
   D-Fructose 6-phosphate <=> Dihydroxyacetone + Glyceraldehyde 3-phosphate  (cytosol)

9. Fructose-bisphosphate aldolase, EC 4.1.2.13
   D-Fructose 1,6-bisphosphate <=> Dihydroxyacetone phosphate + Glyceraldehyde 3-phosphate  (cytosol)
   Genes: WP_035904942.1 or WP_035907216.1

10. Triose-phosphate isomerase, EC 5.3.1.1
   Dihydroxyacetone phosphate <=> Glyceraldehyde 3-phosphate  (cytosol)
   Genes: WP_035903170.1 or WP_035903171.1

11. Glyceraldehyde-3-phosphate dehydrogenase, EC 1.2.1.59
   Glyceraldehyde 3-phosphate + NAD+ + Phosphate <=> 3-Phospho-D-glyceroyl phosphate + H+ + NADH  (cytosol)
   Genes: WP_035903172.1 or WP_035906030.1

12. Phosphoglycerate kinase, EC 2.7.2.3
   3-Phospho-D-glycerate + ATP <=> 3-Phospho-D-glyceroyl phosphate + ADP  (cytosol)
   Genes: WP_035903171.1

13. Phosphofructokinase, EC 2.7.1.11
   ATP + D-Fructose 6-phosphate => ADP + D-Fructose 1,6-bisphosphate + H+  (cytosol)
   Genes: WP_035903927.1

14. Fructose-bisphosphatase, EC 3.1.3.11
   D-Fructose 1,6-bisphosphate + H2O => D-Fructose 6-phosphate + Phosphate  (cytosol)
   Genes: WP_035902336.1 or WP_035902457.1

15. Glucose-6-phosphate isomerase, EC 5.3.1.9
   D-Glucose 6-phosphate <=> D-Fructose 6-phosphate  (cytosol)
   Genes: WP_035903165.1

16. Glycine-cleavage complex, EC 1.8.1.4
   NAD+ + Dihydrolipolprotein => H+ + NADH + Lipoylprotein  (cytosol)

17. Hexokinase (D-glucose:ATP), EC 2.7.1.2
   ATP + D-Glucose => ADP + D-Glucose 6-phosphate + H+  (cytosol)
   Genes: WP_035902855.1 or WP_035904940.1 or WP_084764244.1

18. PEPCK re, EC 4.1.1.32
   GTP + Oxaloacetate => CO2 + GDP + Phosphoenolpyruvate  (cytosol)
   Genes: WP_035905475.1

19. Phosphoglycerate mutase, EC 5.4.2.12
   D-Glycerate 2-phosphate <=> 3-Phospho-D-glycerate  (cytosol)
   Genes: WP_035906238.1 or WP_035906449.1 or WP_035907363.1 or WP_035907547.1 or WP_084764035.1

20. 1,4-alpha-glucan branching enzyme (glycogen -> bglycogen), EC 2.4.1.18
   Glycogen => Branching glycogen  (cytosol)
   Genes: WP_052111616.1

21. Glycogen debranching enzyme (bglycogen -> glycogen), EC 2.4.1.18
   Branching glycogen => Glycogen  (cytosol)
   Genes: WP_035902617.1

22. Glycogen phosphorylase
   Glycogen + Phosphate => D-Glucose 1-phosphate  (cytosol)
   Genes: WP_035902148.1 or WP_052111616.1

23. Glucose-1-phosphate adenylyltransferase, EC 2.7.7.27
   ATP + D-Glucose 1-phosphate + H+ => ADPglucose + Diphosphate  (cytosol)
   Genes: WP_035903120.1

24. Glycogen synthase (ADPGlc), EC 2.4.1.21
   ADPglucose => ADP + Glycogen + H+  (cytosol)
   Genes: WP_084764055.1

Genes: WP_035902365.1, WP_035906693.1, WP_035904942.1, WP_035907216.1, WP_035902336.1, WP_035902457.1, WP_035903165.1, WP_035903172.1, WP_035906030.1, WP_052111616.1, WP_035902148.1, WP_084764055.1, WP_035902617.1, WP_035903120.1, WP_035902855.1, WP_035904940.1, WP_084764244.1, WP_035903160.1, WP_035901575.1, WP_035901865.1, WP_035902810.1, WP_035905475.1, WP_035903927.1, WP_035903171.1, WP_035906238.1, WP_035906449.1, WP_035907363.1, WP_035907547.1, WP_084764035.1, WP_035904160.1, WP_035903220.1, WP_035903170.1